L4f_c (haecon-GEM): Folate metabolism
Organism: Haemonchus contortus
4 reactions and 1 gene.

reaction | equation | compartment | EC | gene rule | PMID
MAR04655: dihydrofolate:NADP+ oxidoreductase | folate + NADPH <-> dihydrofolate + NADP+ | cytosol | 1.5.1.3 | V3C99_003357 | -
MAR04333: 5,6,7,8-tetrahydrofolate:NADP+ oxidoreductase | dihydrofolate + H+ + NADPH <-> NADP+ + THF | cytosol | 1.5.1.3 | V3C99_003357 | -
MAR04656: dihydrofolate:NADP+ oxidoreductase | folate + NADPH -> dihydrofolate + NADP+ | mitochondria | 1.5.1.3 | V3C99_003357 | -
MAR04335: 5,6,7,8-tetrahydrofolate:NADP+ oxidoreductase | dihydrofolate + H+ + NADPH -> NADP+ + THF | mitochondria | 1.5.1.3 | V3C99_003357 | -